A KEGG organism pathway
Organism: Breznakiella homolactica (Prokaryotes > Bacteria > Spirochaetota > Breznakiella)
The steps and any description are KEGG's general ones. This genome's genes are matched to them by orthology.

## Reaction sequence 1
1. IMP => N6-(1,2-Dicarboxyethyl)-AMP. GTP + IMP + L-Aspartate <=> GDP + Orthophosphate + N6-(1,2-Dicarboxyethyl)-AMP (R01135, EC 6.3.4.4). Catalysed by adenylosuccinate synthase: purA (JFL75_05970).
2. N6-(1,2-Dicarboxyethyl)-AMP => AMP. N6-(1,2-Dicarboxyethyl)-AMP <=> Fumarate + AMP (R01083, EC 4.3.2.2). Catalysed by adenylosuccinate lyase: JFL75_05960.
3. AMP <=> ADP. ATP + AMP <=> 2 ADP (R00127, EC 2.7.4.3). Catalysed by adenylate kinase: JFL75_07675.
4. ADP <=> ATP. ATP + NDP <=> ADP + Nucleoside triphosphate (R00331, EC 2.7.4.6). Catalysed by nucleoside-diphosphate kinase: ndk (JFL75_05645).

## Reaction sequence 2 (genes listed for only part of it)
1. 5-Phospho-alpha-D-ribose 1-diphosphate + L-Glutamine => 5-Phosphoribosylamine. 5-Phosphoribosylamine + Diphosphate + L-Glutamate <=> L-Glutamine + 5-Phospho-alpha-D-ribose 1-diphosphate + H2O (R01072, EC 2.4.2.14). Catalysed by amidophosphoribosyltransferase: purF (JFL75_06545).
2. 5-Phosphoribosylamine => 5'-Phosphoribosylglycinamide. ATP + 5-Phosphoribosylamine + Glycine <=> ADP + Orthophosphate + 5'-Phosphoribosylglycinamide (R04144, EC 6.3.4.13). Catalysed by phosphoribosylamine---glycine ligase: purD (JFL75_06525).
3. 5'-Phosphoribosylglycinamide => 5'-Phosphoribosyl-N-formylglycinamide. 10-Formyltetrahydrofolate + 5'-Phosphoribosylglycinamide <=> Tetrahydrofolate + 5'-Phosphoribosyl-N-formylglycinamide (R04325, EC 2.1.2.2). Catalysed by phosphoribosylglycinamide formyltransferase 1: JFL75_02675, purN (JFL75_06535).
4. 5'-Phosphoribosyl-N-formylglycinamide => 2-(Formamido)-N1-(5'-phosphoribosyl)acetamidine. ATP + 5'-Phosphoribosyl-N-formylglycinamide + L-Glutamine + H2O <=> ADP + Orthophosphate + 2-(Formamido)-N1-(5'-phosphoribosyl)acetamidine + L-Glutamate (R04463, EC 6.3.5.3). Catalysed by phosphoribosylformylglycinamidine synthase: JFL75_05295.
5. 2-(Formamido)-N1-(5'-phosphoribosyl)acetamidine => Aminoimidazole ribotide. ATP + 2-(Formamido)-N1-(5'-phosphoribosyl)acetamidine <=> ADP + Orthophosphate + Aminoimidazole ribotide (R04208, EC 6.3.3.1). Catalysed by phosphoribosylformylglycinamidine cyclo-ligase: purM (JFL75_06540).
6. Aminoimidazole ribotide => 5-Carboxyamino-1-(5-phospho-D-ribosyl)imidazole. Reaction R07404. No gene is listed for this step.
7. 5-Carboxyamino-1-(5-phospho-D-ribosyl)imidazole <=> 1-(5-Phospho-D-ribosyl)-5-amino-4-imidazolecarboxylate (R07405, EC 5.4.99.18). Catalysed by 5-(carboxyamino)imidazole ribonucleotide mutase: purE (JFL75_06555).
8. 1-(5-Phospho-D-ribosyl)-5-amino-4-imidazolecarboxylate <=> 1-(5'-Phosphoribosyl)-5-amino-4-(N-succinocarboxamide)-imidazole. ATP + 1-(5-Phospho-D-ribosyl)-5-amino-4-imidazolecarboxylate + L-Aspartate <=> ADP + Orthophosphate + 1-(5'-Phosphoribosyl)-5-amino-4-(N-succinocarboxamide)-imidazole (R04591, EC 6.3.2.6). Catalysed by phosphoribosylaminoimidazole-succinocarboxamide synthase: JFL75_06550.
9. 1-(5'-Phosphoribosyl)-5-amino-4-(N-succinocarboxamide)-imidazole <=> 1-(5'-Phosphoribosyl)-5-amino-4-imidazolecarboxamide. 1-(5'-Phosphoribosyl)-5-amino-4-(N-succinocarboxamide)-imidazole <=> Fumarate + 1-(5'-Phosphoribosyl)-5-amino-4-imidazolecarboxamide (R04559, EC 4.3.2.2). Catalysed by adenylosuccinate lyase: JFL75_05960.
10. 1-(5'-Phosphoribosyl)-5-amino-4-imidazolecarboxamide => 1-(5'-Phosphoribosyl)-5-formamido-4-imidazolecarboxamide. 10-Formyltetrahydrofolate + 1-(5'-Phosphoribosyl)-5-amino-4-imidazolecarboxamide <=> Tetrahydrofolate + 1-(5'-Phosphoribosyl)-5-formamido-4-imidazolecarboxamide (R04560, EC 2.1.2.3). Catalysed by phosphoribosylaminoimidazolecarboxamide formyltransferase / IMP cyclohydrolase: purH (JFL75_06530).
11. 1-(5'-Phosphoribosyl)-5-formamido-4-imidazolecarboxamide <=> IMP. IMP + H2O <=> 1-(5'-Phosphoribosyl)-5-formamido-4-imidazolecarboxamide (R01127, EC 3.5.4.10). Catalysed by phosphoribosylaminoimidazolecarboxamide formyltransferase / IMP cyclohydrolase: purH.

## Reaction sequence 3 (genes listed for only part of it)
1. IMP => Xanthosine 5'-phosphate. IMP + NAD+ + H2O <=> Xanthosine 5'-phosphate + NADH + H+ (R01130, EC 1.1.1.205). Catalysed by IMP dehydrogenase: guaB (JFL75_05965).
2. Xanthosine 5'-phosphate => GMP. ATP + Xanthosine 5'-phosphate + Ammonia <=> AMP + Diphosphate + GMP (R01230, EC 6.3.5.2). Catalysed by GMP synthase (glutamine-hydrolysing): guaA (JFL75_05975). Alternatively: ATP + Xanthosine 5'-phosphate + L-Glutamine + H2O <=> AMP + Diphosphate + GMP + L-Glutamate (R01231, EC 6.3.5.2). Catalysed by GMP synthase (glutamine-hydrolysing): guaA.
3. GMP <=> GDP. Reaction R00332. No gene is listed for this step.
4. GDP <=> GTP. ATP + GDP <=> ADP + GTP (R00330, EC 2.7.4.6). Catalysed by nucleoside-diphosphate kinase: ndk.

## Reaction sequence 4
1. ADP => dADP. dADP + Thioredoxin disulfide + H2O <=> Thioredoxin + ADP (R02017, EC 1.17.4.1). Catalysed by ribonucleoside-diphosphate reductase alpha chain: JFL75_07690.
2. dADP <=> dATP. ATP + dADP <=> ADP + dATP (R01137, EC 2.7.4.6). Catalysed by nucleoside-diphosphate kinase: ndk.
3. New starting compound: GDP => dGDP. dGDP + Thioredoxin disulfide + H2O <=> GDP + Thioredoxin (R02019, EC 1.17.4.1). Catalysed by ribonucleoside-diphosphate reductase alpha chain: JFL75_07690.
4. dGDP <=> dGTP. ATP + dGDP <=> ADP + dGTP (R01857, EC 2.7.4.6). Catalysed by nucleoside-diphosphate kinase: ndk.
5. New starting compound: CDP => dCDP. dCDP + Thioredoxin disulfide + H2O <=> Thioredoxin + CDP (R02024, EC 1.17.4.1). Catalysed by ribonucleoside-diphosphate reductase alpha chain: JFL75_07690.
6. dCDP => dCTP. ATP + dCDP <=> ADP + dCTP (R02326, EC 2.7.4.6). Catalysed by nucleoside-diphosphate kinase: ndk.
7. New starting compound: UDP => dUDP. dUDP + Thioredoxin disulfide + H2O <=> Thioredoxin + UDP (R02018, EC 1.17.4.1). Catalysed by ribonucleoside-diphosphate reductase alpha chain: JFL75_07690.
8. dUDP => dUTP. ATP + dUDP <=> ADP + dUTP (R02331, EC 2.7.4.6). Catalysed by nucleoside-diphosphate kinase: ndk.

## Reaction sequence 5 (genes listed for only part of it)
1. AMP => IMP. Reaction R00181. No gene is listed for this step.
2. IMP => Inosine. IMP + H2O <=> Inosine + Orthophosphate (R01126, EC 3.1.3.5). Catalysed by 5'-nucleotidase: JFL75_19580; 5'/3'-nucleotidase: surE (JFL75_13750); 5'-nucleotidase / UDP-sugar diphosphatase: JFL75_15615, JFL75_03045, JFL75_04960, JFL75_09635.
3. From the substrate of step 1: AMP => Adenosine. AMP + H2O <=> Adenosine + Orthophosphate (R00183, EC 3.1.3.5). Catalysed by 5'-nucleotidase: JFL75_19580; 5'/3'-nucleotidase: surE; 5'-nucleotidase / UDP-sugar diphosphatase: JFL75_15615, JFL75_03045, JFL75_04960, JFL75_09635.
4. Adenosine => Inosine. Adenosine + H2O <=> Inosine + Ammonia (R01560, EC 3.5.4.4). Catalysed by purine-nucleoside/S-methyl-5'-thioadenosine phosphorylase / adenosine deaminase: JFL75_09525.
5. Inosine <=> Hypoxanthine. Inosine + Orthophosphate <=> Hypoxanthine + alpha-D-Ribose 1-phosphate (R01863, EC 2.4.2.1). Catalysed by purine-nucleoside phosphorylase: deoD (JFL75_18625); purine-nucleoside/S-methyl-5'-thioadenosine phosphorylase / adenosine deaminase: JFL75_09525.
6. Hypoxanthine => Xanthine. Reaction R01768 or R01769. No gene is listed for this step.
7. Xanthine => Urate. Reaction R02103 or R02107. No gene is listed for this step.

## Reaction sequence 6 (genes listed for only part of it)
1. GMP => Guanosine. GMP + H2O <=> Guanosine + Orthophosphate (R01227, EC 3.1.3.5). Catalysed by 5'-nucleotidase: JFL75_19580; 5'/3'-nucleotidase: surE; 5'-nucleotidase / UDP-sugar diphosphatase: JFL75_15615, JFL75_03045, JFL75_04960, JFL75_09635.
2. Guanosine <=> Guanine. Guanosine + Orthophosphate <=> Guanine + alpha-D-Ribose 1-phosphate (R02147, EC 2.4.2.1). Catalysed by purine-nucleoside phosphorylase: deoD; purine-nucleoside/S-methyl-5'-thioadenosine phosphorylase / adenosine deaminase: JFL75_09525.
3. Guanine => Xanthine. Reaction R01676. No gene is listed for this step.
4. Xanthine => Urate. Reaction R02103 or R02107. No gene is listed for this step.

## Further reactions
D-Ribose 5-phosphate => 5-Phospho-alpha-D-ribose 1-diphosphate. ATP + D-Ribose 5-phosphate <=> AMP + 5-Phospho-alpha-D-ribose 1-diphosphate (R01049, EC 2.7.6.1). Catalysed by ribose-phosphate pyrophosphokinase: prs (JFL75_14675), prs (JFL75_17210).
1-(5'-Phosphoribosyl)-5-amino-4-imidazolecarboxamide <=> 5-Amino-4-imidazolecarboxyamide. 1-(5'-Phosphoribosyl)-5-amino-4-imidazolecarboxamide + Diphosphate <=> 5-Amino-4-imidazolecarboxyamide + 5-Phospho-alpha-D-ribose 1-diphosphate (R04378, EC 2.4.2.7). Catalysed by adenine phosphoribosyltransferase: JFL75_20500, JFL75_05550, JFL75_09495.
Adenine <=> Deoxyadenosine. Deoxyadenosine + Orthophosphate <=> Adenine + 2-Deoxy-D-ribose 1-phosphate (R02557, EC 2.4.2.1). Catalysed by purine-nucleoside phosphorylase: deoD.
dAMP <=> dADP. ATP + dAMP <=> ADP + dADP (R01547, EC 2.7.4.3). Catalysed by adenylate kinase: JFL75_07675.
dAMP <=> Deoxyadenosine. dAMP + H2O <=> Deoxyadenosine + Orthophosphate (R02088, EC 3.1.3.5). Catalysed by 5'-nucleotidase: JFL75_19580; 5'/3'-nucleotidase: surE; 5'-nucleotidase / UDP-sugar diphosphatase: JFL75_15615, JFL75_03045, JFL75_04960, JFL75_09635.
Deoxyinosine <=> Hypoxanthine. Deoxyinosine + Orthophosphate <=> Hypoxanthine + 2-Deoxy-D-ribose 1-phosphate (R02748, EC 2.4.2.1). Catalysed by purine-nucleoside phosphorylase: deoD.
AMP <=> Adenine. AMP + Diphosphate <=> Adenine + 5-Phospho-alpha-D-ribose 1-diphosphate (R00190, EC 2.4.2.7). Catalysed by adenine phosphoribosyltransferase: JFL75_20500, JFL75_05550, JFL75_09495.
Adenosine <=> Adenine. Adenosine + Orthophosphate <=> Adenine + alpha-D-Ribose 1-phosphate (R01561, EC 2.4.2.1). Catalysed by purine-nucleoside phosphorylase: deoD; purine-nucleoside/S-methyl-5'-thioadenosine phosphorylase / adenosine deaminase: JFL75_09525.
Xanthosine 5'-phosphate => Xanthosine. Xanthosine 5'-phosphate + H2O <=> Xanthosine + Orthophosphate (R02719, EC 3.1.3.5). Catalysed by 5'-nucleotidase: JFL75_19580; 5'/3'-nucleotidase: surE; 5'-nucleotidase / UDP-sugar diphosphatase: JFL75_15615, JFL75_03045, JFL75_04960, JFL75_09635.
Xanthosine <=> Xanthine. Xanthosine + Orthophosphate <=> Xanthine + alpha-D-Ribose 1-phosphate (R02297, EC 2.4.2.1). Catalysed by purine-nucleoside phosphorylase: deoD.
ADP => P1,P4-Bis(5'-adenosyl)tetraphosphate. ADP + ATP <=> Orthophosphate + P1,P4-Bis(5'-adenosyl)tetraphosphate (R00126, EC 2.7.7.53). Catalysed by ATP adenylyltransferase: JFL75_14520.
ATP => 3',5'-Cyclic AMP. ATP <=> 3',5'-Cyclic AMP + Diphosphate (R00089, EC 4.6.1.1). Catalysed by adenylate cyclase: JFL75_13710, JFL75_15015, JFL75_16010, JFL75_04680, JFL75_08455, JFL75_09725; adenylate cyclase, class 2: cyaB (JFL75_16750).
3',5'-Cyclic AMP => AMP. 3',5'-Cyclic AMP + H2O <=> AMP (R00191, EC 3.1.4.53). Catalysed by 3',5'-cyclic-AMP phosphodiesterase: JFL75_14465.
ATP => dATP. ATP + Formate <=> dATP + CO2 + H2O (R11634, EC 1.1.98.6). Catalysed by ribonucleoside-triphosphate reductase (formate): JFL75_11100, JFL75_17435.
dGTP => dGMP. dGTP + H2O <=> dGMP + Diphosphate (R01855, EC 3.6.1.-). Catalysed by XTP/dITP diphosphohydrolase: rdgB (JFL75_15210).
dGMP <=> Deoxyguanosine. dGMP + H2O <=> Deoxyguanosine + Orthophosphate (R01968, EC 3.1.3.5). Catalysed by 5'-nucleotidase: JFL75_19580; 5'/3'-nucleotidase: surE; 5'-nucleotidase / UDP-sugar diphosphatase: JFL75_15615, JFL75_03045, JFL75_04960, JFL75_09635.
N6-Succino-2-amino-2'-deoxyadenylate => dZMP. N6-Succino-2-amino-2'-deoxyadenylate <=> dZMP + Fumarate (R12851, EC 4.3.2.2). Catalysed by adenylosuccinate lyase: JFL75_05960.
dZDP => dZTP. dZDP + ATP <=> dZTP + ADP (R12853, EC 2.7.4.6). Catalysed by nucleoside-diphosphate kinase: ndk.
Deoxyguanosine <=> Guanine. Deoxyguanosine + Orthophosphate <=> Guanine + 2-Deoxy-D-ribose 1-phosphate (R01969, EC 2.4.2.1). Catalysed by purine-nucleoside phosphorylase: deoD.
GTP => Guanosine 3'-diphosphate 5'-triphosphate. ATP + GTP <=> AMP + Guanosine 3'-diphosphate 5'-triphosphate (R00429, EC 2.7.6.5). Catalysed by GTP diphosphokinase / guanosine-3',5'-bis(diphosphate) 3'-diphosphatase: JFL75_07020; GTP pyrophosphokinase: JFL75_15915, JFL75_20035.
Guanosine 3'-diphosphate 5'-triphosphate <=> Guanosine 3',5'-bis(diphosphate). Guanosine 3'-diphosphate 5'-triphosphate + H2O <=> Guanosine 3',5'-bis(diphosphate) + Orthophosphate (R03409, EC 3.6.1.11, 3.6.1.40). Catalysed by exopolyphosphatase / guanosine-5'-triphosphate,3'-diphosphate pyrophosphatase: JFL75_06200.
Guanosine 3',5'-bis(diphosphate) <=> GDP. Guanosine 3',5'-bis(diphosphate) + H2O <=> GDP + Diphosphate (R00336, EC 3.1.7.2). Catalysed by GTP diphosphokinase / guanosine-3',5'-bis(diphosphate) 3'-diphosphatase: JFL75_07020.
GTP => 3',5'-Cyclic GMP. GTP <=> 3',5'-Cyclic GMP + Diphosphate (R00434, EC 4.6.1.1). Catalysed by adenylate cyclase: JFL75_13710, JFL75_15015, JFL75_16010, JFL75_04680, JFL75_08455, JFL75_09725; adenylate cyclase, class 2: cyaB.
GTP => dGTP. GTP + Formate <=> dGTP + CO2 + H2O (R11633, EC 1.1.98.6). Catalysed by ribonucleoside-triphosphate reductase (formate): JFL75_11100, JFL75_17435.
IDP <=> ITP. ATP + IDP <=> ADP + ITP (R00722, EC 2.7.4.6). Catalysed by nucleoside-diphosphate kinase: ndk.
ITP => IMP. ITP + H2O <=> IMP + Diphosphate (R00720, EC 3.6.1.66). Catalysed by XTP/dITP diphosphohydrolase: rdgB.
ADP-ribose => D-Ribose 5-phosphate. ADP-ribose + H2O <=> AMP + D-Ribose 5-phosphate (R01054, EC 3.6.1.13, 3.6.1.-). Catalysed by ADP-ribose diphosphatase: JFL75_04560, JFL75_07100.
alpha-D-Ribose 1-phosphate <=> D-Ribose 5-phosphate (R01057, EC 5.4.2.2, 5.4.2.7). Catalysed by phosphoglucomutase: JFL75_16710, JFL75_10220; phosphopentomutase: JFL75_08375.
XTP => Xanthosine 5'-phosphate. XTP + H2O <=> Xanthosine 5'-phosphate + Diphosphate (R02720, EC 3.6.1.66). Catalysed by XTP/dITP diphosphohydrolase: rdgB.
dIDP <=> dITP. ATP + dIDP <=> ADP + dITP (R03530, EC 2.7.4.6). Catalysed by nucleoside-diphosphate kinase: ndk.
dITP => 2'-Deoxyinosine 5'-phosphate. dITP + H2O <=> 2'-Deoxyinosine 5'-phosphate + Diphosphate (R03531, EC 3.6.1.66). Catalysed by XTP/dITP diphosphohydrolase: rdgB.
2',3'-Cyclic AMP => 3'-AMP. 2',3'-Cyclic AMP + H2O <=> 3'-AMP (R03537, EC 3.1.4.16). Catalysed by 2',3'-cyclic-nucleotide 2'-phosphodiesterase / 3'-nucleotidase: JFL75_02445; 2',3'-cyclic-nucleotide 2'-phosphodiesterase: JFL75_04470.
3'-AMP => Adenosine. 3'-AMP + H2O <=> Adenosine + Orthophosphate (R01562, EC 3.1.3.6). Catalysed by 2',3'-cyclic-nucleotide 2'-phosphodiesterase / 3'-nucleotidase: JFL75_02445; 5'/3'-nucleotidase: surE.
2',3'-Cyclic GMP => Guanosine 3'-phosphate. 2',3'-Cyclic GMP + H2O <=> Guanosine 3'-phosphate (R05135, EC 3.1.4.16). Catalysed by 2',3'-cyclic-nucleotide 2'-phosphodiesterase / 3'-nucleotidase: JFL75_02445; 2',3'-cyclic-nucleotide 2'-phosphodiesterase: JFL75_04470.
Guanosine 3'-phosphate => Guanosine. Guanosine 3'-phosphate + H2O <=> Guanosine + Orthophosphate (R02148, EC 3.1.3.6). Catalysed by 2',3'-cyclic-nucleotide 2'-phosphodiesterase / 3'-nucleotidase: JFL75_02445; 5'/3'-nucleotidase: surE.
Adenylyl sulfate => P1,P4-Bis(5'-adenosyl)tetraphosphate. Adenylyl sulfate + ATP <=> Sulfate + P1,P4-Bis(5'-adenosyl)tetraphosphate (R01618, EC 2.7.7.53). Catalysed by ATP adenylyltransferase: JFL75_14520.

The pathway described above: Purine metabolism - Breznakiella homolactica
KEGG pathway bhc00230
Class: Metabolism > Nucleotide metabolism

## Modules complete in this genome
Adenine ribonucleotide biosynthesis, IMP => ADP,ATP (M00049)
PRPP biosynthesis, ribose-5P => PRPP (M00005)
